Pathway: AGE-RAGE signaling pathway in diabetic complications - Capricornis sumatraensis (Sumatran serow)
KEGG pathway csum04933
Organism: Capricornis sumatraensis (Sumatran serow) (Eukaryotes > Animals > Mammals > Artiodactyla)
Genes are placed on KEGG's reference pathway by orthology. The organism may not use every step.
Class: Human Diseases > Endocrine and metabolic disease

Advanced glycation end products (AGEs) are a complex group of compounds produced through the non-enzymatic glycation and oxidation of proteins, lipids and nucleic acids, primarily due to aging and under certain pathologic condition such as huperglycemia. Some of the best chemically characterized AGEs include N-epsilon-carboxy-methyl-lysine (CML), N-epsilon-carboxy-ethyl-lysine (CEL), and Imidazolone. The major receptor for AGEs, known as receptor for advanced glycation end products (RAGE or AGER), belongs to the immunoglobulin superfamily and has been described as a pattern recognition receptor. AGE/RAGE signaling elicits activation of multiple intracellular signal pathways involving NADPH oxidase, protein kinase C, and MAPKs, then resulting in NF-kappaB activity. NF-kappa B promotes the expression of pro-inflammatory cytokines such as IL-1, IL-6 and TNF-alpha and a variety of atherosclerosis-related genes, including VCAM-1, tissue factor, VEGF, and RAGE. In addition, JAK-STAT-mediated and PI3K-Akt-dependent pathways are induced via RAGE, which in turn participate in cell proliferation and apoptosis respectively. Hypoxia-mediated induction of Egr-1 was also shown to require the AGE-RAGE interaction. The results of these signal transductions have been reported to be the possible mechanism that initates diabetic complications.

Interactions and regulation (reference wiring, genes placed by orthology)
- AGT activates AGTR1.
- AGTR1 indirectly activates TGFB2/TGFB3 and TGFB1.
- TGFB1 activates TGFBR2.
- TGFB2/TGFB3 activates TGFBR2.
- TGFBR1 phosphorylates SMAD2/SMAD3.
- SMAD2/SMAD3 activates SMAD4.
- Calcium cation activates PRKCA group (PRKCA, PRKCB, PRKCD, PRKCE, PRKCZ).
- PRKCA group indirectly activates MAPK3/MAPK1, MAPK14 group (MAPK14, MAPK13, MAPK11, MAPK12) and MAPK10/MAPK9/MAPK8 by phosphorylation.
- PRKCA group indirectly activates NOX1/CYBB/NOX4.
- MAPK14 group indirectly activates JUN and RELA/NFKB1.
- MAPK14 group indirectly activates SMAD2/SMAD3 by phosphorylation.
- JUN induces expression of TGFB1, AGER, VEGFA group (VEGFA, VEGFB, VEGFD, VEGFC), 138083049 [CCL2], SERPINE1, SELE, 138073656 [VCAM1]/138073658 [VCAM1], 138085504 [ICAM1], MMP2, IL1A/IL1B, IL6, CXCL8, TNF, F3, EDN1 and THBD.
- RELA/NFKB1 induces expression of AGER, VEGFA group, 138083049 [CCL2], SERPINE1, SELE, 138073656 [VCAM1]/138073658 [VCAM1], 138085504 [ICAM1], MMP2, IL1A/IL1B, IL6, CXCL8, TNF, F3, EDN1 and THBD.
- MAPK3/MAPK1 indirectly activates JUN and RELA/NFKB1.
- MAPK3/MAPK1 indirectly activates SMAD2/SMAD3 by phosphorylation.
- MAPK10/MAPK9/MAPK8 indirectly activates JUN and RELA/NFKB1.
- [Protein]-N(epsilon)-(carboxymethyl)lysine/[Protein]-N(epsilon)-(carboxyethyl)lysine/[Protein]-pyrraline activates AGER.
- AGER activates NOX1/CYBB/NOX4 and DIAPH1.
- AGER indirectly activates PLCD4 group (PLCD4, PLCD3, PLCD1, PLCB2, PLCB3, PLCB1, PLCB4, PLCG1, PLCG2, PLCE1) and PIK3CB group (PIK3CB, PIK3CA, PIK3CD, PIK3R3, PIK3R2, PIK3R1).
- AGER activates JAK2 by phosphorylation.
- PLCD4 group activates Diacylglycerol and D-myo-Inositol 1,4,5-trisphosphate.
- Diacylglycerol activates PRKCA group.
- DIAPH1 indirectly activates RAC1/CDC42.
- RAC1/CDC42 indirectly activates MAPK10/MAPK9/MAPK8 and MAPK14 group.
- PIK3CB group indirectly activates AKT3/AKT1/AKT2 and CASP3.
- AKT3/AKT1/AKT2 indirectly activates RELA/NFKB1.
- JAK2 activates STAT3, STAT1/STAT3 and STAT5B/138084286 [STAT5A] by phosphorylation.
- STAT3 induces expression of PIM1 and NFATC1.
- PIM1 indirectly activates NFATC1.
- STAT5B/138084286 [STAT5A] induces expression of CCND1.
- STAT1/STAT3 induces expression of COL1A2/COL1A1.
- HRAS/KRAS/NRAS indirectly activates MAPK3/MAPK1 and MAPK14 group.
- N-Acylsphingosine indirectly activates MAPK10/MAPK9/MAPK8 and MAPK14 group.
- MAPK14 group indirectly activates FOXO1 and BAX.
- MAPK14 group indirectly inhibits BCL2.
- BAX indirectly activates CASP3.
- BCL2 indirectly activates CASP3.
- MAPK10/MAPK9/MAPK8 indirectly activates FOXO1 and BAX.
- MAPK10/MAPK9/MAPK8 indirectly inhibits BCL2.
- NOS3 indirectly activates MAPK14 group and MAPK10/MAPK9/MAPK8.
- AGER indirectly activates PRKCB.
- PRKCB indirectly activates MAPK10/MAPK9/MAPK8.
- MAPK10/MAPK9/MAPK8 indirectly activates EGR1.

Genes
- PIK3CB (138077632): phosphatidylinositol-4,5-bisphosphate 3-kinase catalytic subunit alpha/beta/delta [K00922; EC 2.7.1.153]
- PIK3CA (138078664): phosphatidylinositol-4,5-bisphosphate 3-kinase catalytic subunit alpha/beta/delta [K00922; EC 2.7.1.153]
- PIK3CD (138090579): phosphatidylinositol-4,5-bisphosphate 3-kinase catalytic subunit alpha/beta/delta [K00922; EC 2.7.1.153]
- PLCG1 (138091662): phosphatidylinositol phospholipase C, gamma-1 [K01116; EC 3.1.4.11]
- MMP2 (138096689): matrix metalloproteinase-2 (gelatinase A) [K01398; EC 3.4.24.24]
- CDK4 (138077762): cyclin-dependent kinase 4 [K02089; EC 2.7.11.22]
- 138081396: cyclin-dependent kinase 4 [K02089; EC 2.7.11.22]
- BAX (138096329): apoptosis regulator BAX [K02159]
- BCL2 (138097671): apoptosis regulator Bcl-2 [K02161]
- CASP3 (138078050): caspase 3 [K02187; EC 3.4.22.56]
- NFKB1 (138082416): nuclear factor NF-kappa-B p105 subunit [K02580]
- PIK3R3 (138072990): phosphoinositide-3-kinase regulatory subunit alpha/beta/delta [K02649]
- PIK3R2 (138085299): phosphoinositide-3-kinase regulatory subunit alpha/beta/delta [K02649]
- PIK3R1 (138094606): phosphoinositide-3-kinase regulatory subunit alpha/beta/delta [K02649]
- PRKCA (138084383): classical protein kinase C alpha type [K02677; EC 2.7.11.13]
- HRAS (138083238): GTPase HRas [K02833]
- TNF (138069470): tumor necrosis factor superfamily, member 2 [K03156]
- F3 (138074101): coagulation factor III (tissue factor) [K03901]
- THBD (138091375): thrombomodulin [K03907]
- SERPINE1 (138075588): plasminogen activator inhibitor 1 [K03982]
- AGTR1 (138073919): angiotensin II receptor type 1 [K04166]
- MAPK3 (138075362): mitogen-activated protein kinase 1/3 [K04371; EC 2.7.11.24]
- MAPK1 (138093481): mitogen-activated protein kinase 1/3 [K04371; EC 2.7.11.24]
- IL1A (138086594): interleukin 1 alpha [K04383]
- TGFBR2 (138087635): TGF-beta receptor type-2 [K04388; EC 2.7.11.30]
- RAC1 (138077173): Ras-related C3 botulinum toxin substrate 1 [K04392]
- CDC42 (138077154): cell division control protein 42 [K04393]
- MAPK10 (138081771): mitogen-activated protein kinase 8/9/10 (c-Jun N-terminal kinase) [K04440; EC 2.7.11.24]
- MAPK9 (138085763): mitogen-activated protein kinase 8/9/10 (c-Jun N-terminal kinase) [K04440; EC 2.7.11.24]
- MAPK8 (138087827): mitogen-activated protein kinase 8/9/10 (c-Jun N-terminal kinase) [K04440; EC 2.7.11.24]
- MAPK14 (138069551): p38 MAP kinase [K04441; EC 2.7.11.24]
- MAPK13 (138069798): p38 MAP kinase [K04441; EC 2.7.11.24]
- MAPK11 (138077601): p38 MAP kinase [K04441; EC 2.7.11.24]
- MAPK12 (138078430): p38 MAP kinase [K04441; EC 2.7.11.24]
- NFATC1 (138097415): nuclear factor of activated T-cells, cytoplasmic 1 [K04446]
- JAK2 (138080867): Janus kinase 2 [K04447; EC 2.7.10.2]
- JUN (138072648): transcription factor AP-1 [K04448]
- AKT3 (138090166): RAC serine/threonine-protein kinase [K04456; EC 2.7.11.1]
- AKT1 (138095368): RAC serine/threonine-protein kinase [K04456; EC 2.7.11.1]
- AKT2 (138095815): RAC serine/threonine-protein kinase [K04456; EC 2.7.11.1]
- SMAD2 (138097666): mothers against decapentaplegic homolog 2 [K04500]
- SMAD4 (138097418): mothers against decapentaplegic homolog 4 [K04501]
- CCND1 (138082879): G1/S-specific cyclin-D1 [K04503]
- IL1B (138081260): interleukin 1 beta [K04519]
- TGFBR1 (138081173): TGF-beta receptor type-1 [K04674; EC 2.7.11.30]
- STAT3 (138082881): signal transducer and activator of transcription 3 [K04692]
- PIM1 (138069400): proto-oncogene serine/threonine-protein kinase Pim-1 [K04702; EC 2.7.11.1]
- RELA (138083029): transcription factor p65 [K04735]
- IL6 (138080389): interleukin 6 [K05405]
- VEGFA (138069266): vascular endothelial growth factor A [K05448]
- VEGFD (138071450): vascular endothelial growth factor C/D [K05449]
- VEGFC (138078289): vascular endothelial growth factor C/D [K05449]
- FN1 (138076732): fibronectin 1 [K05717]
- DIAPH1 (138086055): diaphanous 1 [K05740]
- PLCD4 (138076431): phosphatidylinositol phospholipase C, delta [K05857; EC 3.1.4.11]
- PLCD3 (138083830): phosphatidylinositol phospholipase C, delta [K05857; EC 3.1.4.11]
- PLCD1 (138087114): phosphatidylinositol phospholipase C, delta [K05857; EC 3.1.4.11]
- PLCB2 (138074402): phosphatidylinositol phospholipase C, beta [K05858; EC 3.1.4.11]
- PLCB3 (138082666): phosphatidylinositol phospholipase C, beta [K05858; EC 3.1.4.11]
- PLCB1 (138091567): phosphatidylinositol phospholipase C, beta [K05858; EC 3.1.4.11]
- PLCB4 (138091774): phosphatidylinositol phospholipase C, beta [K05858; EC 3.1.4.11]
- PLCG2 (138096157): phosphatidylinositol phospholipase C, gamma-2 [K05859; EC 3.1.4.11]
- PLCE1 (138070343): phosphatidylinositol phospholipase C, epsilon [K05860; EC 3.1.4.11]
- PRKCD (138087024): novel protein kinase C delta type [K06068; EC 2.7.11.13]
- COL1A2 (138080402): collagen type I alpha [K06236]
- COL1A1 (138083374): collagen type I alpha [K06236]
- COL4A6 (138071118): collagen type IV alpha [K06237]
- COL4A5 (138072038): collagen type IV alpha [K06237]
- COL4A3 (138075613): collagen type IV alpha [K06237]
- COL4A4 (138077026): collagen type IV alpha [K06237]
- COL4A1 (138088977): collagen type IV alpha [K06237]
- COL4A2 (138089130): collagen type IV alpha [K06237]
- 138085504: intercellular adhesion molecule 1 [K06490]
- SELE (138090716): selectin, endothelial cell [K06494]
- 138073656: vascular cell adhesion protein 1-like isoform X1 [K06527]
- 138073658: vascular cell adhesion protein 1-like isoform X1 [K06527]
- CDKN1B (138078462): cyclin-dependent kinase inhibitor 1B [K06624]
- FOXO1 (138088956): forkhead box protein O1 [K07201]
- KRAS (138079170): GTPase KRas [K07827]
- NRAS (138070578): GTPase NRas [K07828]
- NOX1 (138070996): NADPH oxidase 1 [K08008]
- EGR1 (138085447): early growth response protein 1 [K09203]
- AGT (138086993): angiotensinogen [K09821]
- CXCL8 (138082320): interleukin 8 [K10030]
- STAT1 (138075586): signal transducer and activator of transcription 1 [K11220]
- 138084286: signal transducer and activator of transcription 5A [K11223]
- STAT5B (138083757): signal transducer and activator of transcription 5B [K11224]
- NOS3 (138079957): nitric-oxide synthase, endothelial [K13242; EC 1.14.13.39]
- TGFB1 (138095833): (RefSeq) transforming growth factor beta-1 proprotein isoform X1 [K13375]
- TGFB2 (138090495): transforming growth factor beta-2 [K13376]
- TGFB3 (138072898): transforming growth factor beta-3 [K13377]
- 138083049: C-C motif chemokine 2 [K14624]
- EDN1 (138069740): endothelin-1 [K16366]
- VEGFB (138084199): vascular endothelial growth factor B [K16858]
- PRKCE (138091011): novel protein kinase C epsilon type [K18050; EC 2.7.11.13]
- PRKCZ (138090355): atypical protein kinase C zeta type [K18952; EC 2.7.11.13]
- PRKCB (138077147): classical protein kinase C beta type [K19662; EC 2.7.11.13]
- COL3A1 (138076024): collagen type III alpha [K19720]
- AGER (138069228): receptor for advanced glycosylation end products [K19722]
- CYBB (138070868): NADPH oxidase 2 [K21421; EC 1.-.-.-]
- NOX4 (138083300): NADPH oxidase 4 [K21423; EC 1.6.3.-]
- SMAD3 (138073032): mothers against decapentaplegic homolog 3 [K23605]
